Protoheme biosynthesis in Vibrio xiamenensis

Class: Porphyrin-containing compound metabolism. Proteins placed by automatic annotation (unreviewed entries).

Sub-pathway: protoheme from protoporphyrin-IX
Step 1 of 1: protoporphyrin ferrochelatase (EC 4.98.1.1); coproporphyrin ferrochelatase (EC 4.99.1.9). Genes: hemH (SAMN04488136_12340, A0A1G8E7H0)
  heme b + 2 H(+) = protoporphyrin IX + Fe(2+) [RHEA:22584]
  Fe-coproporphyrin III + 2 H(+) = coproporphyrin III + Fe(2+) [RHEA:49572]

Not placed at a step:
Other members. Genes: SAMN04488136_1342 (A0A1G8G1J5)
